AGORA2 Actinomyces massiliensis F0489: Starch and sucrose metabolism
Organism: Actinomyces massiliensis F0489
20 reactions and 13 genes.

- cellobiose + H2O => 2 D-glucose in the cytosol. 1,4-beta-D-Glucan glucohydrolase (EC 3.2.1.21), encoded by HMPREF1318_RS02280. MetaNetX MNXR6106.
- H2O + alpha-Methyl-D-glucoside <=> D-glucose + methanol in the cytosol. beta-glucosidase (methyl-alpha-D-glucoside) (EC 3.2.1.21), encoded by HMPREF1318_RS02280. MetaNetX MNXR94312.
- H2O + beta-Methylglucoside <=> D-glucose + methanol in the cytosol. beta-glucosidase (EC 3.2.1.21), encoded by HMPREF1318_RS02280. MetaNetX MNXR94313.
- Dextrin + 5 H2O => 6 D-glucose in the cytosol. Maltodextrin glucosidase (dextrin) (EC 3.2.1.20), encoded by HMPREF1318_RS09335. MetaNetX MNXR94314.
- H2O + Sucrose 6-phosphate => D-Fructose + D-Glucose 6-phosphate in the cytosol. beta-fructofuranosidase (EC 3.2.1.26), encoded by HMPREF1318_RS10565 or HMPREF1318_RS10560. MetaNetX MNXR82862.
- Glycogen + phosphate => D-Glucose 1-phosphate in the cytosol. glycogen phosphorylase, encoded by HMPREF1318_RS05215. MetaNetX MNXR93939.
- H2O + Isomaltose, Brachiose => 2 D-glucose in the cytosol. Isomaltose 6-alpha-D-glucanohydrolase (EC 3.2.1.10), encoded by HMPREF1318_RS09335. MetaNetX MNXR93734.
- H2O + Maltose 6-phosphate => D-Glucose 6-phosphate + D-glucose in the cytosol. maltose-6-phosphate hydrolase (EC 3.2.1.122), no gene assigned. MetaNetX MNXR93691.
- Trehalose <=> Maltose in the cytosol. maltose trehalose isomerase (EC 5.4.99.16), encoded by HMPREF1318_RS06485. MetaNetX MNXR3648.
- Maltose + maltotriose => D-glucose + Maltotetraose in the cytosol. Amylomaltase (maltotriose) (EC 2.4.1.25), encoded by HMPREF1318_RS03805. MetaNetX MNXR94163.
- Maltose + Maltotetraose => D-glucose + maltopentaose in the cytosol. Amylomaltase (maltotetraose) (EC 2.4.1.25), encoded by HMPREF1318_RS03805. MetaNetX MNXR94164.
- Maltose + maltopentaose => D-glucose + Maltohexaose in the cytosol. Amylomaltase (maltopentaose) (EC 2.4.1.25), encoded by HMPREF1318_RS03805. MetaNetX MNXR94165.
- Maltose + Maltohexaose => D-glucose + maltoheptaose in the cytosol. Amylomaltase (maltohexaose) (EC 2.4.1.25), encoded by HMPREF1318_RS03805. MetaNetX MNXR94166.
- H2O + maltoheptaose => D-glucose + Maltohexaose in the cytosol. Maltodextrin glucosidase (maltoheptaose) (EC 3.2.1.1), encoded by HMPREF1318_RS09335. MetaNetX MNXR94230.
- H2O + Maltohexaose => D-glucose + maltopentaose in the cytosol. Maltodextrin glucosidase (maltohexaose) (EC 3.2.1.1), encoded by HMPREF1318_RS09335. MetaNetX MNXR94229.
- H2O + maltopentaose => D-glucose + Maltotetraose in the cytosol. Maltodextrin glucosidase (maltopentaose) (EC 3.2.1.1), encoded by HMPREF1318_RS09335. MetaNetX MNXR93798.
- H2O + Maltotetraose => D-glucose + maltotriose in the cytosol. Maltodextrin glucosidase (maltotetraose) (EC 3.2.1.1), encoded by HMPREF1318_RS09335. MetaNetX MNXR94228.
- H2O + maltotriose => D-glucose + Maltose in the cytosol. Maltodextrin Glucosidase (Maltotriose) (EC 3.2.1.20), encoded by HMPREF1318_RS09335. MetaNetX MNXR101619.
- H2O + Maltose => 2 D-glucose in the cytosol. Alpha-Glucosidase (EC 3.2.1.20), encoded by HMPREF1318_RS09335 or (HMPREF1318_RS09090 or HMPREF1318_RS04865) or (HMPREF1318_RS14280 or HMPREF1318_RS09340 or HMPREF1318_RS01985). KEGG R00028; MetaNetX MNXR101350.
- H2O + alpha,alpha-Trehalose 6-phosphate => D-Glucose 6-phosphate + D-glucose in the cytosol. trehalose-6-phosphate hydrolase (EC 3.2.1.93), encoded by HMPREF1318_RS13090. MetaNetX MNXR93690.

Genes: HMPREF1318_RS03805, HMPREF1318_RS02280, HMPREF1318_RS09335, HMPREF1318_RS10565, HMPREF1318_RS10560, HMPREF1318_RS05215, HMPREF1318_RS09090, HMPREF1318_RS04865, HMPREF1318_RS14280, HMPREF1318_RS09340, HMPREF1318_RS01985, HMPREF1318_RS06485, HMPREF1318_RS13090